Inorganic Ion Transport and Metabolism in Spiroplasma sabaudiense Ar 1343
Subsystem of EMBL GEMs Spiroplasma sabaudiense Ar 1343, a genome-scale metabolic model of Spiroplasma sabaudiense Ar 1343. It holds 7 reactions and 2 genes.
The model file names no subsystems; reactions are grouped by the subsystem or pathway that their identifiers have in BiGG, VMH, KEGG or MetaCyc, so a group may be only a fragment of its pathway.

reaction | equation | compartment | EC | gene rule | PMID
FDMO: FMNH2-dependent monooxygenase | Reduced FMN + Isethionic acid + O2 -> FMN + Glycolaldehyde + H+ + H2O + Sulfite | cytosol | 1.14.14.5 | - | -
MG2uabcpp: Magnesium (Mg+2) ABC transporter (ubtake, periplasm) | ATP [cytosol] + H2O [cytosol] + Magnesium [periplasm] -> ADP [cytosol] + H+ [cytosol] + Magnesium [cytosol] + Phosphate [cytosol] | several | 3.6.3.2 | WP_025250577.1 or WP_025251020.1 | -
NH4tpp: Ammonia reversible transport (periplasm) | Ammonium [periplasm] <-> Ammonium [cytosol] | several | - | none (spontaneous) | -
PIt2rpp: Phosphate reversible transport via symport (periplasm) | H+ [periplasm] + Phosphate [periplasm] <-> H+ [cytosol] + Phosphate [cytosol] | several | - | - | -
PIuabcpp: Phosphate transport via ABC system (uptake, periplasm) | ATP [cytosol] + H2O [cytosol] + Phosphate [periplasm] -> ADP [cytosol] + H+ [cytosol] + 2 Phosphate [cytosol] | several | 3.6.3.27 | - | -
NI2t3pp: Nickle (Ni+2) transport out via proton antiport (periplasm) | Nickel [cytosol] + H+ [periplasm] -> H+ [cytosol] + Nickel [periplasm] | several | - | - | -
NI2uabcpp: Nickel transport via ABC system (uptake, periplasm) | ATP [cytosol] + H2O [cytosol] + Nickel [periplasm] -> ADP [cytosol] + H+ [cytosol] + Nickel [cytosol] + Phosphate [cytosol] | several | 3.6.3.24 | WP_025250577.1 | -

Genes: WP_025250577.1, WP_025251020.1